Pathway: Sulfur relay system - Stenotrophomonas maltophilia K279a
KEGG pathway sml04122
Organism: Stenotrophomonas maltophilia K279a (Prokaryotes > Bacteria > other Gammaproteobacteria > Stenotrophomonas)
The steps and any description are KEGG's general ones. This genome's genes are matched to them by orthology.
Class: Genetic Information Processing > Folding, sorting and degradation

Interactions and regulation (reference wiring, genes placed by orthology)
* Key: -> activation, -| inhibition, => induced expression, =| repressed expression, --- binding, -+- dissociation, ..> indirect effect, -/- lost interaction, ... state change.
* moaD --- Smlt2064 [moeZR]
* moaD -> moaE

Genes
* Smlt1561: putative sulfurtransferase [K01011; EC 2.8.1.1, 2.8.1.2]
* trmU (Smlt2332): putative tRNA (5-methylaminomethyl-2-thiouridylate)-methyltransferase [K00566; EC 2.8.1.13]
* moaE (Smlt2778): putative molydopterin converting factor subunit 2 protein [K03635; EC 2.8.1.12]
* moaA (Smlt2782): putative molybdenum cofactor biosynthesis protein A [K03639; EC 4.1.99.22]
* moaD (Smlt2779): putative molybdopterin converting factor subunit 1 [K03636]
* Smlt2064: putative UBA/ThiF NAF/FAD binding fold protein [K21147; EC 2.7.7.80, 2.7.7.-, 2.8.1.11, 2.8.1.-]
* Smlt2781: putative molybdenum cofactor biosynthesis protein (putative secreted protein) [K03637; EC 4.6.1.17]
* thiS (Smlt3774): putative thiamine biosynthesis protein [K03154]
